Pathway: Cyanoamino acid metabolism - Candidatus Sulfurimonas marisnigri
KEGG pathway smas00460
Organism: Candidatus Sulfurimonas marisnigri (Prokaryotes > Bacteria > Campylobacterota > Sulfurimonas)
Projected from a reference pathway through KEGG orthologs, so not all of it need apply to this organism.
Class: Metabolism > Metabolism of other amino acids

Reactions
  alpha-Aminopropiononitrile => Alanine. alpha-Aminopropiononitrile + 2 H2O <=> Alanine + Ammonia (R03542, EC 3.5.5.1). Catalysed by nitrilase: HUE87_04625.
  gamma-Amino-gamma-cyanobutanoate => Glutamate. gamma-Amino-gamma-cyanobutanoate + 2 H2O <=> Glutamate + Ammonia (R01887, EC 3.5.5.1). Catalysed by nitrilase: HUE87_04625.
  L-Asparagine => L-Aspartate. L-Asparagine + H2O <=> L-Aspartate + Ammonia (R00485, EC 3.5.1.1). Catalysed by L-asparaginase: HUE87_02960.
  Glycine <=> L-Serine. 5,10-Methylenetetrahydrofolate + Glycine + H2O <=> Tetrahydrofolate + L-Serine (R00945, EC 2.1.2.1). Catalysed by glycine hydroxymethyltransferase: HUE87_08145.
